Organism: Hwangdonia SCSIO 19198, genome GCF_032814565.1 (Bacteroidota); 4 of 7 orthologous groups of one pathway present.

- RidA, Enamine deaminase RidA (COG0251; EC 3.5.99.10): RNZ46_RS04780 (WP_316984238.1, 173 aa), RNZ46_RS10195 (WP_316982101.1, 144 aa), RNZ46_RS16045 (WP_316983186.1, 126 aa)
  (1) 2-iminobutanoate + H2O = 2-oxobutanoate + NH4(+). (2) 2-iminopropanoate + H2O = pyruvate + NH4(+)
- NfnB, Malonic semialdehyde reductase (COG0778; EC 1.1.1.298): RNZ46_RS14415 (WP_316982869.1, 209 aa), RNZ46_RS16365 (WP_316983248.1, 209 aa)
  3-hydroxypropanoate + NADP(+) = 3-oxopropanoate + NADPH + H(+)
- YdfG, 3-hydroxy acid dehydrogenase (COG4221; 1.1.1.298;EC 1.1.1.381): RNZ46_RS05935 (WP_316984462.1, 237 aa), RNZ46_RS07685 (WP_316984795.1, 250 aa)
  3-hydroxypropanoate + NADP(+) = 3-oxopropanoate + NADPH + H(+); L-allo-threonine + NADP(+) = aminoacetone + CO2 + NADPH
- RutF, NADH-flavin reductase (COG1853; EC 1.5.1.42): RNZ46_RS06210 (WP_316984515.1, 289 aa)
  FMNH2 + NAD(+) = FMN + NADH + 2 H(+)
Not found in this genome: SsuD (COG2141), PncA (COG1335), UraA (COG2233)

Pathway or system: Pyrimidine degradation.
